Lipid metabolism > fatty acid biosynthesis > acetyl-CoA generation > plastidial pyruvate dehydrogenase complex > dihydrolipoamide acetyltransferase component E2
Schrenkiella parvula, MapMan bin assignment (PLAZA 5.0)

Identifier: 5.1.2.2.2
Parent bin: Lipid metabolism > fatty acid biosynthesis > acetyl-CoA generation > plastidial pyruvate dehydrogenase complex

Genes assigned to this bin (2):
- Sp1g29620
- Sp2g15100
